L-threonine biosynthesis in Candidatus Neoehrlichia procyonis str. RAC413

Class: Amino-acid biosynthesis. Proteins placed by automatic annotation (unreviewed entries).

Sub-pathway: L-threonine from L-aspartate
Step 1 of 5: aspartate kinase (EC 2.7.2.4). Genes: NLO413_0917 (A0A0F3NRJ0)
  L-aspartate + ATP = 4-phospho-L-aspartate + ADP [RHEA:23776]
Step 2 of 5: aspartate-semialdehyde dehydrogenase (EC 1.2.1.11). Genes: asd (NLO413_0787, A0A0F3NNQ2)
  L-aspartate 4-semialdehyde + phosphate + NADP(+) = 4-phospho-L-aspartate + NADPH + H(+) [RHEA:24284]
